One subsystem of EMBL GEMs Planktothrix agardhii NIVA CYA 126 8, a genome-scale metabolic model of Planktothrix agardhii NIVA CYA 126 8: 4 reactions and 4 genes.
The model file names no subsystems; reactions are grouped by the subsystem or pathway that their identifiers have in BiGG, VMH, KEGG or MetaCyc, so a group may be only a fragment of its pathway.

1. Malic enzyme (NADP), EC 1.1.1.40
   L-Malate + Nicotinamide adenine dinucleotide phosphate -> CO2 + Nicotinamide adenine dinucleotide phosphate - reduced + Pyruvate  (cytosol)
   Genes: NMG88_RS00635

2. Inorganic diphosphatase, EC 3.6.1.1
   H2O + Diphosphate -> H+ + 2 Phosphate  (cytosol)
   Genes: NMG88_RS13050 or NMG88_RS15625

3. Inorganic triphosphatase, EC 3.6.1.25
   H2O + Inorganic triphosphate -> H+ + Phosphate + Diphosphate  (cytosol)
   Genes: NMG88_RS13050

4. Phosphoenolpyruvate carboxylase, EC 4.1.1.31
   CO2 + H2O + Phosphoenolpyruvate -> H+ + Oxaloacetate + Phosphate  (cytosol)
   Genes: WP_042155853.1

Genes: NMG88_RS00635, NMG88_RS13050, NMG88_RS15625, WP_042155853.1

Subsystem: Anaplerotic Reactions